Pyruvate metabolism - Sphingopyxis macrogoltabida 203
KEGG pathway smaz00620
Organism: Sphingopyxis macrogoltabida 203 (Prokaryotes > Bacteria > Alphaproteobacteria > Sphingopyxis)
Derived from the reference map by orthology, which does not show that the pathway is active here.
Class: Metabolism > Carbohydrate metabolism

## Pyruvate oxidation, pyruvate => acetyl-CoA (module M00307, complete in this genome)
1. Pyruvate + Thiamin diphosphate => 2-(alpha-Hydroxyethyl)thiamine diphosphate. Pyruvate + Thiamin diphosphate <=> 2-(alpha-Hydroxyethyl)thiamine diphosphate + CO2 (R00014, EC 1.2.4.1). Catalysed by pyruvate dehydrogenase E1 component subunit alpha: LH19_10420; pyruvate dehydrogenase E1 component subunit beta: LH19_10415.
2. 2-(alpha-Hydroxyethyl)thiamine diphosphate + Enzyme N6-(lipoyl)lysine <=> [Dihydrolipoyllysine-residue acetyltransferase] S-acetyldihydrolipoyllysine + Thiamin diphosphate (R03270, EC 1.2.4.1). Catalysed by pyruvate dehydrogenase E1 component subunit alpha: LH19_10420; pyruvate dehydrogenase E1 component subunit beta: LH19_10415.
3. [Dihydrolipoyllysine-residue acetyltransferase] S-acetyldihydrolipoyllysine <=> Acetyl-CoA + Enzyme N6-(dihydrolipoyl)lysine. Acetyl-CoA + Enzyme N6-(dihydrolipoyl)lysine <=> CoA + [Dihydrolipoyllysine-residue acetyltransferase] S-acetyldihydrolipoyllysine (R02569, EC 2.3.1.12). Catalysed by pyruvate dehydrogenase E2 component (dihydrolipoyllysine-residue acetyltransferase): LH19_08075.
* Alternative to steps 1-3: Pyruvate => Acetyl-CoA. Pyruvate + CoA + NAD+ <=> Acetyl-CoA + CO2 + NADH + H+ (R00209, EC 1.2.1.104). Catalysed by pyruvate dehydrogenase E1 component subunit alpha: LH19_10420; pyruvate dehydrogenase E1 component subunit beta: LH19_10415; dihydrolipoyl dehydrogenase: LH19_08085, LH19_01395; pyruvate dehydrogenase E2 component (dihydrolipoyllysine-residue acetyltransferase): LH19_08075. Alternatively: 2 Reduced ferredoxin + Acetyl-CoA + CO2 + 2 H+ <=> 2 Oxidized ferredoxin + Pyruvate + CoA (R01196, EC 1.2.7.11). Catalysed by 2-oxoglutarate/2-oxoacid ferredoxin oxidoreductase subunit alpha: LH19_08555; 2-oxoglutarate/2-oxoacid ferredoxin oxidoreductase subunit beta: LH19_08560.
4. Enzyme N6-(dihydrolipoyl)lysine <=> Enzyme N6-(lipoyl)lysine. Enzyme N6-(dihydrolipoyl)lysine + NAD+ <=> Enzyme N6-(lipoyl)lysine + NADH + H+ (R07618, EC 1.8.1.4). Catalysed by dihydrolipoyl dehydrogenase: LH19_08085, LH19_01395.

## CAM (Crassulacean acid metabolism), dark (module M00168, complete in this genome)
1. Phosphoenolpyruvate + CO2 => Oxaloacetate. Orthophosphate + Oxaloacetate <=> H2O + Phosphoenolpyruvate + CO2 (R00345, EC 4.1.1.31). Catalysed by phosphoenolpyruvate carboxylase: LH19_23135.
2. Oxaloacetate <=> (S)-Malate. (S)-Malate + NAD+ <=> Oxaloacetate + NADH + H+ (R00342, EC 1.1.1.37). Catalysed by malate dehydrogenase: LH19_01365.

## CAM (Crassulacean acid metabolism), light (module M00169, complete in this genome)
1. (S)-Malate <=> Pyruvate + CO2. (S)-Malate + NADP+ <=> Pyruvate + CO2 + NADPH + H+ (R00216, EC 1.1.1.40). Catalysed by malate dehydrogenase (oxaloacetate-decarboxylating)(NADP+): LH19_24205.
2. Pyruvate <=> Phosphoenolpyruvate. ATP + Pyruvate + Orthophosphate <=> AMP + Phosphoenolpyruvate + Diphosphate (R00206, EC 2.7.9.1). Catalysed by pyruvate, orthophosphate dikinase: LH19_05800, LH19_15725.

## Further reactions
* Phosphoenolpyruvate => Pyruvate. ATP + Pyruvate <=> ADP + Phosphoenolpyruvate (R00200, EC 2.7.1.40). Catalysed by pyruvate kinase: LH19_17430.
* Acetate <=> Acetyl adenylate. ATP + Acetate <=> Diphosphate + Acetyl adenylate (R00316, EC 6.2.1.1). Catalysed by acetyl-CoA synthetase: LH19_26530, LH19_02305.
* Acetyl adenylate <=> Acetyl-CoA. Acetyl adenylate + CoA <=> AMP + Acetyl-CoA (R00236, EC 6.2.1.1). Catalysed by acetyl-CoA synthetase: LH19_26530, LH19_02305.
* Acetyl-CoA => Acetoacetyl-CoA. 2 Acetyl-CoA <=> CoA + Acetoacetyl-CoA (R00238, EC 2.3.1.9). Catalysed by acetyl-CoA C-acetyltransferase: LH19_02590, LH19_03085, LH19_08140, LH19_27330, LH19_00485, LH19_01165, LH19_13250, LH19_13255, LH19_02310, LH19_02455, LH19_06805.
* Acetyl-CoA => (S)-Malate. (S)-Malate + CoA <=> Acetyl-CoA + H2O + Glyoxylate (R00472, EC 2.3.3.9). Catalysed by malate synthase: LH19_16630.
* Acetyl-CoA => Malonyl-CoA. ATP + Acetyl-CoA + HCO3- <=> ADP + Orthophosphate + Malonyl-CoA (R00742, EC 6.4.1.2). Catalysed by acetyl-CoA carboxylase, biotin carboxylase subunit: LH19_13460, LH19_02175; acetyl-CoA carboxylase carboxyl transferase subunit alpha: LH19_02370; acetyl-CoA carboxylase carboxyl transferase subunit beta: LH19_08820; acetyl-CoA carboxylase biotin carboxyl carrier protein: LH19_13455, LH19_02170, LH19_15720; acetyl-CoA/propionyl-CoA/long-chain acyl-CoA carboxylase, biotin carboxylase, biotin carboxyl carrier protein: LH19_27150.
* Acetyl-CoA => alpha-Isopropylmalate. alpha-Isopropylmalate + CoA <=> Acetyl-CoA + 3-Methyl-2-oxobutanoic acid + H2O (R01213, EC 2.3.3.13). Catalysed by 2-isopropylmalate synthase: LH19_12645.
* (R)-Lactate => Pyruvate. (R)-Lactate + 2 Ferricytochrome c <=> Pyruvate + 2 Ferrocytochrome c + 2 H+ (R00197, EC 1.1.2.4). Catalysed by D-lactate dehydrogenase (cytochrome): LH19_13695.
* Oxaloacetate <=> Phosphoenolpyruvate. ATP + Oxaloacetate <=> ADP + Phosphoenolpyruvate + CO2 (R00341, EC 4.1.1.49). Catalysed by phosphoenolpyruvate carboxykinase (ATP): LH19_19110.
* Phosphoenolpyruvate => Pyruvate. Nucleoside triphosphate + Pyruvate <=> NDP + Phosphoenolpyruvate (R02320, EC 2.7.1.40). Catalysed by pyruvate kinase: LH19_17430.
* Oxaloacetate => Pyruvate. Oxaloacetate + 2 Sodium cation <=> Pyruvate + CO2 + 2 Sodium cation (R12212, EC 7.2.4.2). Catalysed by oxaloacetate decarboxylase (Na+ extruding) subunit alpha: LH19_02180.
* (S)-Malate <=> Fumarate. (S)-Malate <=> Fumarate + H2O (R01082, EC 4.2.1.2). Catalysed by fumarate hydratase, class I: LH19_19515; fumarate hydratase, class II: LH19_00515.
* (S)-Lactate => Pyruvate. (S)-Lactate + 2 Ferricytochrome c <=> Pyruvate + 2 Ferrocytochrome c + 2 H+ (R00196, EC 1.1.2.3). Catalysed by L-lactate dehydrogenase (cytochrome): LH19_26715, LH19_01765, LH19_06340.
* Acetaldehyde <=> Acetyl-CoA. Acetaldehyde + CoA + NAD+ <=> Acetyl-CoA + NADH + H+ (R00228, EC 1.2.1.10). Catalysed by acetaldehyde dehydrogenase: LH19_27410, LH19_00770.
* Acetaldehyde <=> Acetate. Acetaldehyde + NAD+ + H2O <=> Acetate + NADH + H+ (R00710, EC 1.2.1.3). Catalysed by aldehyde dehydrogenase (NAD+): LH19_18800, LH19_12130, LH19_03040, LH19_26610, LH19_08300, LH19_08460, LH19_27255.
* Acetaldehyde <=> Acetate. Acetaldehyde + NADP+ + H2O <=> Acetate + NADPH + H+ (R00711, EC 1.2.1.-). Catalysed by aldehyde dehydrogenase: LH19_24720.
* Ethanol <=> Acetaldehyde. Ethanol + NAD+ <=> Acetaldehyde + NADH + H+ (R00754, EC 1.1.1.1). Catalysed by S-(hydroxymethyl)glutathione dehydrogenase / alcohol dehydrogenase: LH19_05605, LH19_23175, LH19_02090; alcohol dehydrogenase, propanol-preferring: LH19_26285, LH19_20480.
* (R)-S-Lactoylglutathione => (R)-Lactate. (R)-S-Lactoylglutathione + H2O <=> Glutathione + (R)-Lactate (R01736, EC 3.1.2.6). Catalysed by hydroxyacylglutathione hydrolase: LH19_15125, LH19_03425, LH19_12100.
* (R)-S-Lactoylglutathione <=> Methylglyoxal. (R)-S-Lactoylglutathione <=> Glutathione + Methylglyoxal (R02530, EC 4.4.1.5). Catalysed by lactoylglutathione lyase: LH19_03435.

## Modules complete in this genome
* CAM (Crassulacean acid metabolism), dark (M00168)
* Pyruvate oxidation, pyruvate => acetyl-CoA (M00307)
* CAM (Crassulacean acid metabolism), light (M00169)
